Histidine metabolism in Ktedonobacter racemifer DSM 44963 SOSP1 21
Subsystem of EMBL GEMs Ktedonobacter racemifer DSM 44963 SOSP1 21, a genome-scale metabolic model of Ktedonobacter racemifer DSM 44963 SOSP1 21. It holds 15 reactions and 14 genes.
The model file names no subsystems; reactions are grouped by the subsystem or pathway that their identifiers have in BiGG, VMH, KEGG or MetaCyc, so a group may be only a fragment of its pathway.

- ATP + Alpha-D-Ribose 5-phosphate ⇌ AMP + H+ + 5-Phospho-alpha-D-ribose 1-diphosphate in the cytosol. Phosphoribosylpyrophosphate synthetase (EC 2.7.6.1), encoded by WP_007908302.1 or WP_007912668.1.
- ATP + 5-Phospho-alpha-D-ribose 1-diphosphate → Diphosphate + 1-(5-Phosphoribosyl)-ATP in the cytosol. ATP phosphoribosyltransferase (EC 2.4.2.17), encoded by WP_007904526.1.
- H2O + 1-(5-Phosphoribosyl)-ATP → H+ + Diphosphate + 1-(5-Phosphoribosyl)-AMP in the cytosol. Phosphoribosyl-ATP pyrophosphatase (EC 3.6.1.31), encoded by WP_007922941.1.
- H2O + 1-(5-Phosphoribosyl)-AMP → 1-(5-Phosphoribosyl)-5-[(5-phosphoribosylamino)methylideneamino]imidazole-4-carboxamide in the cytosol. Phosphoribosyl-AMP cyclohydrolase (EC 3.5.4.19), encoded by WP_007922941.1.
- 1-(5-Phosphoribosyl)-5-[(5-phosphoribosylamino)methylideneamino]imidazole-4-carboxamide ⇌ 5-[(5-phospho-1-deoxyribulos-1-ylamino)methylideneamino]-1-(5-phosphoribosyl)imidazole-4-carboxamide in the cytosol. 1-(5-phosphoribosyl)-5-[(5-phosphoribosylamino)methylideneamino)imidazole-4-carboxamide isomerase (EC 5.3.1.16), encoded by WP_007904521.1.
- L-Glutamine + 5-[(5-phospho-1-deoxyribulos-1-ylamino)methylideneamino]-1-(5-phosphoribosyl)imidazole-4-carboxamide → 5-Amino-1-(5-Phospho-D-ribosyl)imidazole-4-carboxamide + D-erythro-1-(Imidazol-4-yl)glycerol 3-phosphate + L-Glutamate + H+ in the cytosol. Imidazole-glycerol-3-phosphate synthase (EC 4.1.3.-), encoded by WP_007904519.1 or WP_007904523.1 or (WP_007904519.1 and WP_007904523.1).
- L-Glutamate + 3-(Imidazol-4-yl)-2-oxopropyl phosphate → 2-Oxoglutarate + L-Histidinol phosphate in the cytosol. Histidinol-phosphate transaminase (EC 2.6.1.9), no gene assigned.
- H2O + L-Histidinol phosphate → L-Histidinol + Phosphate in the cytosol. Histidinol-phosphatase (EC 3.1.3.15), encoded by WP_007921080.1 or WP_085954414.1.
- H2O + L-Histidinol + 2 NAD+ → 3 H+ + L-Histidine + 2 NADH in the cytosol. Histidinol dehydrogenase (EC 1.1.1.23), encoded by WP_007907718.1.
- L-Histidine → Ammonium + Urocanate in the cytosol. Histidase r (EC 4.3.1.3), encoded by WP_007913214.1.
- H2O + Urocanate → 4-Imidazolone-5-propanoate in the cytosol. Urocanase (EC 4.2.1.49), encoded by WP_007911930.1.
- H2O + 4-Imidazolone-5-propanoate → H+ + N-Formimidoyl-L-glutamate in the cytosol. Imidazolonepropionase (EC 3.5.2.7), encoded by WP_007906675.1.
- H+ + H2O + N-Formimidoyl-L-glutamate → L-Glutamate + Formamide in the cytosol. Formimidoylglutamase (EC 3.5.3.8), no gene assigned.
- 2 H+ + H2O + N-Formimidoyl-L-glutamate → Ammonia + N-Formyl-L-glutamate in the cytosol. FORGLUIH (EC 3.5.3.13), encoded by WP_083814534.1.
- H2O + N-Formyl-L-glutamate → Formate + L-Glutamate + 2 H+ in the cytosol. N-Formyl-L-glutamate amidohydrolase (EC 3.5.1.68), no gene assigned.